Lipid A biosynthesis in Pseudanabaena PCC 7367

Genome GCF_000317065.1 (Cyanobacteriota); 6 of 9 orthologous groups present.

- LpxA, Acyl-[acyl carrier protein]--UDP-N-acetylglucosamine O-acyltransferase (COG1043; EC 2.3.1.129): PSE7367_RS11645 (WP_320056800.1, 276 aa)
- LpxC, UDP-3-O-acyl-N-acetylglucosamine deacetylase (COG0774; EC 3.5.1.108): PSE7367_RS11635 (WP_015165539.1, 283 aa)
- LpxD, UDP-3-O-[3-hydroxymyristoyl] glucosamine N-acyltransferase (COG1044; EC 2.3.1.191): PSE7367_RS07450 (WP_015164758.1, 352 aa)
- LpxB, Lipid A disaccharide synthetase (COG0763; EC 2.4.1.182): PSE7367_RS00150 (WP_015163324.1, 415 aa), PSE7367_RS01480 (WP_015163590.1, 456 aa)
- KdsA, 3-deoxy-D-manno-octulosonic acid (KDO) 8-phosphate synthase (COG2877; EC 2.5.1.55): PSE7367_RS00345 (WP_015163363.1, 286 aa)
- KdsB, CMP-2-keto-3-deoxyoctulosonic acid synthetase (COG1212; EC 2.7.7.38): PSE7367_RS00340 (WP_015163362.1, 248 aa)
Not found in this genome: LpxK (COG1663), KdtA (COG1519), LpxP (COG1560)
